# Polyketide sugar unit biosynthesis - Microbacterium galbinum
KEGG pathway mgab00523
Organism: Microbacterium galbinum (Prokaryotes > Bacteria > Actinomycetota > Microbacterium)
Projected from a reference pathway through KEGG orthologs, so not all of it need apply to this organism.
Only part of this genome's gene assignments is listed here.
Class: Metabolism > Metabolism of terpenoids and polyketides

[dTDP-L-Rha biosynthesis, Glc-1P => dTDP-L-Rha (module M00793, complete in this genome)]
Step 1: D-Glucose 1-phosphate => dTDP-glucose. dTTP + D-Glucose 1-phosphate <=> Diphosphate + dTDP-glucose (R02328, EC 2.7.7.24). Catalysed by glucose-1-phosphate thymidylyltransferase: rfbA (KV396_12315).
Step 2: dTDP-glucose => dTDP-4-oxo-6-deoxy-D-glucose. dTDP-glucose <=> dTDP-4-oxo-6-deoxy-D-glucose + H2O (R06513, EC 4.2.1.46). Catalysed by dTDP-glucose 4,6-dehydratase: rfbB (KV396_12310).
Step 3: dTDP-4-oxo-6-deoxy-D-glucose <=> dTDP-4-dehydro-beta-L-rhamnose (R06514, EC 5.1.3.13). Catalysed by dTDP-4-dehydrorhamnose 3,5-epimerase/reductase: KV396_12305.
Step 4: dTDP-4-dehydro-beta-L-rhamnose => dTDP-L-rhamnose. dTDP-L-rhamnose + NADP+ <=> dTDP-4-dehydro-beta-L-rhamnose + NADPH + H+ (R02777, EC 1.1.1.133). Catalysed by dTDP-4-dehydrorhamnose 3,5-epimerase/reductase: KV396_12305.

[Modules complete in this genome]
* dTDP-L-Rha biosynthesis, Glc-1P => dTDP-L-Rha (M00793)
